MapMan bin: RNA biosynthesis > RNA polymerase II-dependent transcription > transcription termination > R-loop removal > type-1A topoisomerase (TOP3b)
Species: Durio zibethinus
Database: MapMan bin assignment (PLAZA 5.0)
Identifier: 15.3.6.2.3
Parent bin: RNA biosynthesis > RNA polymerase II-dependent transcription > transcription termination > R-loop removal

Genes assigned to this bin (2):
- Duzib212G0342
- Duzib212G0489
